Organism: Staphylococcus massiliensis S46. Proteins placed by automatic annotation (unreviewed entries).

Other members. Genes: efp (C273_03160, K9B813)

Pathway: polypeptide chain elongation (protein biosynthesis) in Staphylococcus massiliensis S46.
